Organism: Mucilaginibacter mallensis. Proteins placed by automatic annotation (unreviewed entries).

Sub-pathway: L-homoserine from L-aspartate
Step 1 of 3: aspartate kinase (EC 2.7.2.4). Genes: SAMN05216490_1166 (A0A1H1S9F1), SAMN05216490_1630 (A0A1H1UAS8)
  L-aspartate + ATP = 4-phospho-L-aspartate + ADP [RHEA:23776]
Step 1 of 3: aspartate kinase (EC 2.7.2.4); homoserine dehydrogenase (EC 1.1.1.3). Genes: SAMN05216490_4347 (A0A1H2BUL6)
  L-aspartate + ATP = 4-phospho-L-aspartate + ADP [RHEA:23776]
  L-homoserine + NAD(+) = L-aspartate 4-semialdehyde + NADH + H(+) [RHEA:15757]
  L-homoserine + NADP(+) = L-aspartate 4-semialdehyde + NADPH + H(+) [RHEA:15761]
Step 2 of 3: aspartate-semialdehyde dehydrogenase (EC 1.2.1.11). Genes: asd (SAMN05216490_4211, A0A1H2BMJ5)
  L-aspartate 4-semialdehyde + phosphate + NADP(+) = 4-phospho-L-aspartate + NADPH + H(+) [RHEA:24284]
Step 3 of 3: homoserine dehydrogenase (EC 1.1.1.3). Genes: SAMN05216490_2179 (A0A1H1WI80)
  L-homoserine + NADP(+) = L-aspartate 4-semialdehyde + NADPH + H(+) [RHEA:15761]

Sub-pathway: L-methionine from L-homocysteine (MetE route)
Step 1 of 1: 5-methyltetrahydropteroyltriglutamate--homocysteine S-methyltransferase (EC 2.1.1.14). Genes: metE (SAMN05216490_3426, A0A1H2A8K8)
  5-methyltetrahydropteroyltri-L-glutamate + L-homocysteine = tetrahydropteroyltri-L-glutamate + L-methionine [RHEA:21196]

Sub-pathway: L-methionine from L-homocysteine (MetH route)
Step 1 of 1: methionine synthase (EC 2.1.1.13). Genes: SAMN05216490_4757 (A0A1H2CAH1)
  (6S)-5-methyl-5,6,7,8-tetrahydrofolate + L-homocysteine = (6S)-5,6,7,8-tetrahydrofolate + L-methionine [RHEA:11172]

Sub-pathway: O-acetyl-L-homoserine from L-homoserine
Step 1 of 1: homoserine O-acetyltransferase (EC 2.3.1.31). Genes: metXA (SAMN05216490_2178, A0A1H1WFR4)
  L-homoserine + acetyl-CoA = O-acetyl-L-homoserine + CoA [RHEA:13701]

Pathway: L-methionine biosynthesis via de novo pathway (amino-acid biosynthesis) in Mucilaginibacter mallensis.
